Organism: Solanum tuberosum
Source: MapMan bin assignment (Mercator4 v7, UniTato)

Genes assigned to this bin (2):
- Soltu.DM.07G004050
- Soltu.DM.08G018830

MapMan bin: Plant organogenesis > flower formation > autonomous floral-promotion pathway > regulatory module of pre-mRNA processing > regulatory protein *(PEP)
Identifier: 29.5.2.7.4
Parent bin: Plant organogenesis > flower formation > autonomous floral-promotion pathway > regulatory module of pre-mRNA processing
